L-homocysteine biosynthesis in Paracoccus zhejiangensis

Class: Amino-acid biosynthesis. Proteins placed by automatic annotation (unreviewed entries).

Sub-pathway: L-homocysteine from S-adenosyl-L-homocysteine
Step 1 of 1: adenosylhomocysteinase (EC 3.13.2.1). Genes: ahcY (CX676_05770, A0A2H5EWN8)
  S-adenosyl-L-homocysteine + H2O = L-homocysteine + adenosine [RHEA:21708]
